Cationic antimicrobial peptide (CAMP) resistance - Lachnoclostridium sp. YL32
KEGG pathway lacy01503
Organism: Lachnoclostridium sp. YL32 (Prokaryotes > Bacteria > Clostridia > Lachnoclostridium)
Derived from the reference map by orthology, which does not show that the pathway is active here.
Class: Human Diseases > Drug resistance: antimicrobial

Interactions and regulation (reference wiring, genes placed by orthology):
Key: -> activation, -| inhibition, => induced expression, =| repressed expression, --- binding, -+- dissociation, ..> indirect effect, -/- lost interaction, ... state change.
A4V08_13380 [acrA]/A4V08_30110 [acrA] --- A4V08_13375 [acrB]/A4V08_30115 [acrB]

Genes:
A4V08_19760: N-acetylmuramoyl-L-alanine amidase [K01448; EC 3.5.1.28]
A4V08_26080: N-acetylmuramoyl-L-alanine amidase [K01448; EC 3.5.1.28]
A4V08_01530: peptidase S1 [K04771; EC 3.4.21.107]
A4V08_21995: peptidase S1 [K04771; EC 3.4.21.107]
A4V08_13380: efflux transporter periplasmic adaptor subunit [K03585]
A4V08_30110: efflux transporter periplasmic adaptor subunit [K03585]
A4V08_13375: acriflavin resistance protein [K18138]
A4V08_30115: acriflavin resistance protein [K18138]
